(S)-allantoin degradation in Amphritea opalescens

Class: Nitrogen metabolism. Proteins placed by automatic annotation (unreviewed entries).

Sub-pathway: (S)-ureidoglycolate from allantoate (aminidohydrolase route)
Step 1 of 1: allantoicase (EC 3.5.3.4). Genes: alc (EH243_11685, A0A430KQH0)
  allantoate + H2O = (S)-ureidoglycolate + urea [RHEA:11016]

Not placed at a step:
Member: ureidoglycolate lyase (EC 4.3.2.3). Genes: allA (EH243_11680, A0A430KQH5)
  (S)-ureidoglycolate = urea + glyoxylate [RHEA:11304]
